A KEGG organism pathway
Organism: Peterkaempfera bronchialis (Prokaryotes > Bacteria > Actinomycetota > Peterkaempfera)
Derived from the reference map by orthology, which does not show that the pathway is active here.

## Reaction sequence 1
Step 1: Cob(II)yrinate a,c diamide => Adenosyl cobyrinate a,c diamide. 2 ATP + 2 Cob(II)yrinate a,c diamide + [Reduced NADPH---hemoprotein reductase] <=> 2 Triphosphate + 2 Adenosyl cobyrinate a,c diamide + [Oxidized NADPH---hemoprotein reductase] (R12184, EC 2.5.1.17). Catalysed by cob(I)alamin adenosyltransferase: C7M71_020785; cob(I)alamin adenosyltransferase: cobO (C7M71_023915).
Step 2: Adenosyl cobyrinate a,c diamide => Adenosyl cobyrinate hexaamide. Adenosyl cobyrinate a,c diamide + 4 L-Glutamine + 4 ATP + 4 H2O <=> Adenosyl cobyrinate hexaamide + 4 L-Glutamate + 4 Orthophosphate + 4 ADP (R05225, EC 6.3.5.10). Catalysed by adenosylcobyric acid synthase: C7M71_023930.
Step 3: Adenosyl cobyrinate hexaamide => Adenosyl cobinamide. ATP + Adenosyl cobyrinate hexaamide + (R)-1-Aminopropan-2-ol <=> ADP + Orthophosphate + Adenosyl cobinamide (R07302, EC 6.3.1.10). Catalysed by adenosylcobinamide-phosphate synthase: C7M71_023935.
Step 4: Adenosyl cobinamide => Adenosyl cobinamide phosphate. Adenosyl cobinamide + ATP <=> Adenosyl cobinamide phosphate + ADP (R05221, EC 2.7.1.156). Catalysed by adenosylcobinamide kinase / adenosylcobinamide-phosphate guanylyltransferase: C7M71_006645. Alternatively: Adenosyl cobinamide + GTP <=> Adenosyl cobinamide phosphate + GDP (R06558, EC 2.7.1.156). Catalysed by adenosylcobinamide kinase / adenosylcobinamide-phosphate guanylyltransferase: C7M71_006645.
* Alternative to steps 3-4: Adenosyl cobyrinate hexaamide => Adenosyl cobinamide phosphate. Adenosyl cobyrinate hexaamide + D-1-Aminopropan-2-ol O-phosphate + ATP <=> Adenosyl cobinamide phosphate + ADP + Orthophosphate (R06529, EC 6.3.1.10). Catalysed by adenosylcobinamide-phosphate synthase: C7M71_023935.
Step 5: Adenosyl cobinamide phosphate => Adenosine-GDP-cobinamide. Adenosyl cobinamide phosphate + GTP <=> Adenosine-GDP-cobinamide + Diphosphate (R05222, EC 2.7.7.62). Catalysed by adenosylcobinamide kinase / adenosylcobinamide-phosphate guanylyltransferase: C7M71_006645.
Step 6: New starting compound: Dimethylbenzimidazole => N1-(5-Phospho-alpha-D-ribosyl)-5,6-dimethylbenzimidazole. Nicotinate D-ribonucleotide + Dimethylbenzimidazole <=> Nicotinate + N1-(5-Phospho-alpha-D-ribosyl)-5,6-dimethylbenzimidazole + H+ (R04148, EC 2.4.2.21). Catalysed by nicotinate-nucleotide--dimethylbenzimidazole phosphoribosyltransferase: C7M71_006650, cobT (C7M71_028060).
Step 7: N1-(5-Phospho-alpha-D-ribosyl)-5,6-dimethylbenzimidazole => alpha-Ribazole. N1-(5-Phospho-alpha-D-ribosyl)-5,6-dimethylbenzimidazole + H2O <=> alpha-Ribazole + Orthophosphate (R04594, EC 3.1.3.73). Catalysed by ribonuclease H / adenosylcobalamin/alpha-ribazole phosphatase: C7M71_007580.
Step 8: Adenosine-GDP-cobinamide + alpha-Ribazole => Cobamide coenzyme. Cobamide coenzyme + GMP <=> Adenosine-GDP-cobinamide + alpha-Ribazole (R05223, EC 2.7.8.26). Catalysed by adenosylcobinamide-GDP ribazoletransferase: C7M71_006655.

## Reaction sequence 2
Step 1: L-Glutamyl-tRNA(Glu) => (S)-4-Amino-5-oxopentanoate. L-Glutamyl-tRNA(Glu) + NADPH + H+ <=> (S)-4-Amino-5-oxopentanoate + tRNA(Glu) + NADP+ (R04109, EC 1.2.1.70). Catalysed by glutamyl-tRNA reductase: C7M71_017530.
Step 2: (S)-4-Amino-5-oxopentanoate => 5-Aminolevulinate. 5-Aminolevulinate <=> (S)-4-Amino-5-oxopentanoate (R02272, EC 5.4.3.8). Catalysed by glutamate-1-semialdehyde 2,1-aminomutase: C7M71_001945, C7M71_001625, hemL (C7M71_017650).
Step 3: 5-Aminolevulinate => Porphobilinogen. 2 5-Aminolevulinate <=> Porphobilinogen + 2 H2O (R00036, EC 4.2.1.24). Catalysed by porphobilinogen synthase: C7M71_017545.
Step 4: Porphobilinogen => Hydroxymethylbilane. 4 Porphobilinogen + H2O <=> Hydroxymethylbilane + 4 Ammonia (R00084, EC 2.5.1.61). Catalysed by hydroxymethylbilane synthase: C7M71_017535, C7M71_012675, hemC (C7M71_026435).
Step 5: Hydroxymethylbilane => Uroporphyrinogen III. Hydroxymethylbilane <=> Uroporphyrinogen III + H2O (R03165, EC 4.2.1.75). Catalysed by uroporphyrinogen-III synthase: C7M71_012485; uroporphyrinogen III methyltransferase / synthase: C7M71_017540.
Step 6: Uroporphyrinogen III => Coproporphyrinogen III. Uroporphyrinogen III <=> Coproporphyrinogen III + 4 CO2 (R03197, EC 4.1.1.37). Catalysed by uroporphyrinogen decarboxylase: C7M71_023300.
Step 7: Coproporphyrinogen III => Coproporphyrin III. Coproporphyrinogen III + 3 Oxygen <=> Coproporphyrin III + 3 Hydrogen peroxide (R04178, EC 1.3.3.15). Catalysed by protoporphyrinogen/coproporphyrinogen III oxidase: hemG (C7M71_023310).
Step 8: Coproporphyrin III => Fe-coproporphyrin III. Fe-coproporphyrin III + 2 H+ <=> Coproporphyrin III + Fe2+ (R11329, EC 4.99.1.9). Catalysed by protoporphyrin/coproporphyrin ferrochelatase: C7M71_022900.
Step 9: Fe-coproporphyrin III => Heme. Fe-coproporphyrin III + 2 Hydrogen peroxide <=> Heme + 2 CO2 + 4 H2O (R11522, EC 1.3.98.5). Catalysed by hydrogen peroxide-dependent heme synthase: C7M71_023315.

## Reaction sequence 3
Step 1: L-Glutamyl-tRNA(Glu) => (S)-4-Amino-5-oxopentanoate. Reaction R04109 (C7M71_017530), as in step 1 of reaction sequence 2.
Step 2: (S)-4-Amino-5-oxopentanoate => 5-Aminolevulinate. Reaction R02272 (C7M71_001945, C7M71_001625, hemL), as in step 2 of reaction sequence 2.
Step 3: 5-Aminolevulinate => Porphobilinogen. Reaction R00036 (C7M71_017545), as in step 3 of reaction sequence 2.
Step 4: Porphobilinogen => Hydroxymethylbilane. Reaction R00084 (C7M71_017535, C7M71_012675, hemC), as in step 4 of reaction sequence 2.
Step 5: Hydroxymethylbilane => Uroporphyrinogen III. Reaction R03165 (C7M71_012485, C7M71_017540), as in step 5 of reaction sequence 2.
Step 6: Uroporphyrinogen III => Precorrin 2. 2 S-Adenosyl-L-methionine + Uroporphyrinogen III <=> 2 S-Adenosyl-L-homocysteine + Precorrin 2 (R03194, EC 2.1.1.107). Catalysed by uroporphyrin-III C-methyltransferase / precorrin-2 dehydrogenase / sirohydrochlorin ferrochelatase: cobA (C7M71_028065); uroporphyrinogen III methyltransferase / synthase: C7M71_017540.
Step 7: Precorrin 2 => Sirohydrochlorin. Precorrin 2 + NAD+ <=> Sirohydrochlorin + NADH + H+ (R03947, EC 1.3.1.76). Catalysed by uroporphyrin-III C-methyltransferase / precorrin-2 dehydrogenase / sirohydrochlorin ferrochelatase: cobA.
Step 8: Sirohydrochlorin => Siroheme. Siroheme + 2 H+ <=> Fe2+ + Sirohydrochlorin (R02864, EC 4.99.1.4). Catalysed by uroporphyrin-III C-methyltransferase / precorrin-2 dehydrogenase / sirohydrochlorin ferrochelatase: cobA.

## Reaction sequence 4
Step 1: Uroporphyrinogen III => Precorrin 2. Reaction R03194 (cobA, C7M71_017540), as in step 6 of reaction sequence 3.
Step 2: Precorrin 2 => Sirohydrochlorin. Reaction R03947 (cobA), as in step 7 of reaction sequence 3.
Step 3: Sirohydrochlorin => Cobalt-sirohydrochlorin. Sirohydrochlorin + Cobalt ion <=> Cobalt-sirohydrochlorin + 2 H+ (R05807, EC 4.99.1.3). Catalysed by sirohydrochlorin cobaltochelatase: C7M71_023860.
Step 4: Cobalt-sirohydrochlorin => Cobalt-factor III. Cobalt-sirohydrochlorin + S-Adenosyl-L-methionine <=> Cobalt-factor III + S-Adenosyl-L-homocysteine (R05808, EC 2.1.1.151). Catalysed by precorrin-2/cobalt-factor-2 C20-methyltransferase: cobI (C7M71_023880).
Step 5: Cobalt-factor III => Cobalt-precorrin 4. S-Adenosyl-L-methionine + Cobalt-factor III + Reduced acceptor <=> S-Adenosyl-L-homocysteine + Cobalt-precorrin 4 + Acceptor (R11580, EC 2.1.1.272). Catalysed by cobalt-precorrin 5A hydrolase / cobalt-factor III methyltransferase / precorrin-3B C17-methyltransferase: cobJ (C7M71_023865).
Step 6: Cobalt-precorrin 4 => Cobalt-precorrin 5A. Cobalt-precorrin 4 + S-Adenosyl-L-methionine <=> Cobalt-precorrin 5A + S-Adenosyl-L-homocysteine (R05810, EC 2.1.1.271). Catalysed by precorrin-4/cobalt-precorrin-4 C11-methyltransferase: cobM (C7M71_023875).
Step 7: Cobalt-precorrin 5A => Cobalt-precorrin 5B. Cobalt-precorrin 5A + H2O <=> Cobalt-precorrin 5B + Acetaldehyde (R07772, EC 3.7.1.12). Catalysed by cobalt-precorrin 5A hydrolase / cobalt-factor III methyltransferase / precorrin-3B C17-methyltransferase: cobJ.
Step 8: Cobalt-precorrin 5B => Cobalt-precorrin 6. Cobalt-precorrin 5B + S-Adenosyl-L-methionine <=> Cobalt-precorrin 6 + S-Adenosyl-L-homocysteine (R07773, EC 2.1.1.195). Catalysed by cobalt-precorrin-5B (C1)-methyltransferase: C7M71_014005.
Step 9: Cobalt-precorrin 6 => Cobalt-dihydro-precorrin 6. Cobalt-precorrin 6 + NADH + H+ <=> Cobalt-dihydro-precorrin 6 + NAD+ (R05812, EC 1.3.1.106). Catalysed by precorrin-6A/cobalt-precorrin-6A reductase: C7M71_014000.
Step 10: Cobalt-dihydro-precorrin 6 => Cobalt-precorrin 7. Cobalt-dihydro-precorrin 6 + S-Adenosyl-L-methionine <=> Cobalt-precorrin 7 + S-Adenosyl-L-homocysteine + CO2 (R07774, EC 2.1.1.196). Catalysed by precorrin-6B C5,15-methyltransferase / cobalt-precorrin-6B C5,C15-methyltransferase: cbiE (C7M71_023870), cbiE (C7M71_028055).
Step 11: Cobalt-precorrin 7 => Cobalt-precorrin 8. Cobalt-precorrin 7 + S-Adenosyl-L-methionine <=> Cobalt-precorrin 8 + S-Adenosyl-L-homocysteine (R07775, EC 2.1.1.289). Catalysed by precorrin-6B C5,15-methyltransferase / cobalt-precorrin-6B C5,C15-methyltransferase: cbiE.
Step 12: Cobalt-precorrin 8 <=> Cobyrinate (R05814, EC 5.4.99.60). Catalysed by precorrin-8X/cobalt-precorrin-8 methylmutase: C7M71_013995.
Step 13: Cobyrinate => Cob(II)yrinate a,c diamide. Cobyrinate + 2 L-Glutamine + 2 ATP + 2 H2O <=> Cob(II)yrinate a,c diamide + 2 L-Glutamate + 2 ADP + 2 Orthophosphate (R05815, EC 6.3.5.11). Catalysed by cobyrinic acid a,c-diamide synthase: C7M71_023910.

## Reaction sequence 5 (genes listed for only part of it)
Step 1: Uroporphyrinogen III => Precorrin 2. Reaction R03194 (cobA, C7M71_017540), as in step 6 of reaction sequence 3.
Step 2: Precorrin 2 => Precorrin 3A. S-Adenosyl-L-methionine + Precorrin 2 <=> S-Adenosyl-L-homocysteine + Precorrin 3A + H+ (R03948, EC 2.1.1.130). Catalysed by precorrin-2/cobalt-factor-2 C20-methyltransferase: cobI.
Step 3: Precorrin 3A => Precorrin 3B. Reaction R05217. No gene is listed for this step.
Step 4: Precorrin 3B => Precorrin 4. S-Adenosyl-L-methionine + Precorrin 3B <=> S-Adenosyl-L-homocysteine + Precorrin 4 (R05180, EC 2.1.1.131). Catalysed by cobalt-precorrin 5A hydrolase / cobalt-factor III methyltransferase / precorrin-3B C17-methyltransferase: cobJ.
Step 5: Precorrin 4 => Precorrin 5. S-Adenosyl-L-methionine + Precorrin 4 <=> S-Adenosyl-L-homocysteine + Precorrin 5 (R05181, EC 2.1.1.133). Catalysed by precorrin-4/cobalt-precorrin-4 C11-methyltransferase: cobM.
Step 6: Precorrin 5 => Precorrin 6X. Precorrin 6X + Acetate + S-Adenosyl-L-homocysteine <=> Precorrin 5 + S-Adenosyl-L-methionine + H2O (R05219, EC 2.1.1.152). Catalysed by precorrin-6A synthase: C7M71_029300.
Step 7: Precorrin 6X => Precorrin 6Y. Precorrin 6Y + NADP+ <=> Precorrin 6X + NADPH + H+ (R05150, EC 1.3.1.54). Catalysed by precorrin-6A/cobalt-precorrin-6A reductase: C7M71_014000.
Step 8: Precorrin 6Y => Precorrin 8X. 2 S-Adenosyl-L-methionine + Precorrin 6Y <=> 2 S-Adenosyl-L-homocysteine + Precorrin 8X + CO2 (R05149, EC 2.1.1.132). Catalysed by precorrin-6B C5,15-methyltransferase / cobalt-precorrin-6B C5,C15-methyltransferase: cbiE.
Step 9: Precorrin 8X <=> Hydrogenobyrinate (R05177, EC 5.4.99.61). Catalysed by precorrin-8X/cobalt-precorrin-8 methylmutase: C7M71_013995.
Step 10: Hydrogenobyrinate => Hydrogenobyrinate a,c diamide. Hydrogenobyrinate + 2 L-Glutamine + 2 ATP + 2 H2O <=> Hydrogenobyrinate a,c diamide + 2 Orthophosphate + 2 L-Glutamate + 2 ADP (R05224, EC 6.3.5.9). Catalysed by cobyrinic acid a,c-diamide synthase: C7M71_023910.
Step 11: Hydrogenobyrinate a,c diamide => Cob(II)yrinate a,c diamide. Hydrogenobyrinate a,c diamide + Cobalt ion + ATP + H2O <=> Cob(II)yrinate a,c diamide + Orthophosphate + ADP + H+ (R05227, EC 6.6.1.2). Catalysed by cobaltochelatase CobN: C7M71_023925.

## Reaction sequence 6 (genes listed for only part of it)
Step 1: L-Glutamate => L-Glutamyl-tRNA(Glu). tRNA(Glu) + L-Glutamate + ATP <=> L-Glutamyl-tRNA(Glu) + Diphosphate + AMP (R05578, EC 6.1.1.17). Catalysed by glutamyl-tRNA synthetase: C7M71_021345, C7M71_015050.
Step 2: L-Glutamyl-tRNA(Glu) => (S)-4-Amino-5-oxopentanoate. Reaction R04109 (C7M71_017530), as in step 1 of reaction sequence 2.
Step 3: (S)-4-Amino-5-oxopentanoate => 5-Aminolevulinate. Reaction R02272 (C7M71_001945, C7M71_001625, hemL), as in step 2 of reaction sequence 2.
Step 4: 5-Aminolevulinate => Porphobilinogen. Reaction R00036 (C7M71_017545), as in step 3 of reaction sequence 2.
Step 5: Porphobilinogen => Hydroxymethylbilane. Reaction R00084 (C7M71_017535, C7M71_012675, hemC), as in step 4 of reaction sequence 2.
Step 6: Hydroxymethylbilane => Uroporphyrinogen III. Reaction R03165 (C7M71_012485, C7M71_017540), as in step 5 of reaction sequence 2.
Step 7: Uroporphyrinogen III => Coproporphyrinogen III. Reaction R03197 (C7M71_023300), as in step 6 of reaction sequence 2.
Step 8: Coproporphyrinogen III => Protoporphyrinogen IX. Reaction R03220 or R06895. No gene is listed for this step.
Step 9: Protoporphyrinogen IX => Protoporphyrin. Protoporphyrinogen IX + 3 Oxygen <=> Protoporphyrin + 3 Hydrogen peroxide (R03222, EC 1.3.3.4). Catalysed by protoporphyrinogen/coproporphyrinogen III oxidase: hemG.
Step 10: Protoporphyrin => Heme. Protoporphyrin + Fe2+ <=> Heme + 2 H+ (R00310, EC 4.98.1.1). Catalysed by protoporphyrin/coproporphyrin ferrochelatase: C7M71_022900.

## Further reactions
* Cob(I)yrinate a,c diamide => Adenosyl cobyrinate a,c diamide. Cob(I)yrinate a,c diamide + ATP <=> Adenosyl cobyrinate a,c diamide + Triphosphate (R05220, EC 2.5.1.17). Catalysed by cob(I)alamin adenosyltransferase: C7M71_020785; cob(I)alamin adenosyltransferase: cobO.
* Uroporphyrinogen I => Coproporphyrinogen I. Uroporphyrinogen I <=> Coproporphyrinogen I + 4 CO2 (R04972, EC 4.1.1.37). Catalysed by uroporphyrinogen decarboxylase: C7M71_023300.
* Protoporphyrin => Magnesium protoporphyrin. ATP + Protoporphyrin + Magnesium cation + H2O <=> ADP + Orthophosphate + Magnesium protoporphyrin + 2 H+ (R03877, EC 6.6.1.1). Catalysed by magnesium chelatase subunit D: C7M71_023920.
* Fe2+ => Fe3+. Oxygen + 4 Fe2+ + 4 H+ <=> 4 Fe3+ + 2 H2O (R00078, EC 1.16.3.1). Catalysed by bacterioferritin: C7M71_001480, bfr (C7M71_006360).
* Heme => Heme O. Heme + H2O + trans,trans-Farnesyl diphosphate <=> Heme O + Diphosphate (R07411, EC 2.5.1.141). Catalysed by heme o synthase: C7M71_023510.
* Heme O => Heme A. Heme O + H2O + 2 Acceptor <=> Heme A + 2 Reduced acceptor (R07412, EC 1.17.99.9). Catalysed by heme a synthase: C7M71_023520.
* Heme => Biliverdin + Fe2+. Heme + 6 Reduced ferredoxin + 3 Oxygen + 6 H+ <=> Biliverdin + Fe2+ + CO + 6 Oxidized ferredoxin + 3 H2O (R11579, EC 1.14.15.20). Catalysed by heme oxygenase (biliverdin-producing, ferredoxin): C7M71_016360.
* Cob(I)alamin => Cobamide coenzyme. ATP + Cob(I)alamin <=> Triphosphate + Cobamide coenzyme (R01492, EC 2.5.1.17). Catalysed by cob(I)alamin adenosyltransferase: C7M71_020785; cob(I)alamin adenosyltransferase: cobO.
* Cobinamide => Adenosyl cobinamide. ATP + Cobinamide <=> Triphosphate + Adenosyl cobinamide (R07268, EC 2.5.1.17). Catalysed by cob(I)alamin adenosyltransferase: C7M71_020785; cob(I)alamin adenosyltransferase: cobO.

Name of this pathway: Porphyrin metabolism - Peterkaempfera bronchialis
KEGG pathway stri00860
Class: Metabolism > Metabolism of cofactors and vitamins

Porphyrins are a group of chemical compounds with the backbone ring structure consisting of four linked pyrrole units. Metal complexes of porphyrins, as well as those of corrinoids with the one-carbon shorter ring structure, play important biological roles. They include iron-containing heme, magnesium-containing chlorophyll, nickel-containing coenzyme F430 and cobalt-containing cobamide (such as vitamin B12 coenzyme) as shown in this map.

## Modules complete in this genome
* Cobalamin biosynthesis, cobyrinate a,c-diamide => cobalamin (M00122)
* Siroheme biosynthesis, glutamyl-tRNA => siroheme (M00846)
* Heme biosynthesis, bacteria, glutamyl-tRNA => coproporphyrin III => heme (M00926)
